Cytoskeleton organisation > microfilament network > actin-membrane compartment interaction > NET-type actin-membrane nexus protein families
Schrenkiella parvula, MapMan bin assignment (PLAZA 5.0)

Identifier: 20.2.5.1
Parent bin: Cytoskeleton organisation > microfilament network > actin-membrane compartment interaction
Child terms with annotated genes: Cytoskeleton organisation > microfilament network > actin-membrane compartment interaction > NET-type actin-membrane nexus protein families > actin-binding protein (NET1) (3); Cytoskeleton organisation > microfilament network > actin-membrane compartment interaction > NET-type actin-membrane nexus protein families > actin-binding protein (NET2) (4); Cytoskeleton organisation > microfilament network > actin-membrane compartment interaction > NET-type actin-membrane nexus protein families > actin-binding protein (NET3) (2); Cytoskeleton organisation > microfilament network > actin-membrane compartment interaction > NET-type actin-membrane nexus protein families > actin-binding protein (NET4) (3)

Cytoskeleton organisation > microfilament network > actin-membrane compartment interaction > NET-type actin-membrane nexus protein families > actin-binding protein (NET1) (3):
- Sp1g02080
- Sp3g20490
- Sp7g12890

Cytoskeleton organisation > microfilament network > actin-membrane compartment interaction > NET-type actin-membrane nexus protein families > actin-binding protein (NET2) (4):
Sp1g08310, Sp2g05410, Sp4g01600, Sp6g32930

Cytoskeleton organisation > microfilament network > actin-membrane compartment interaction > NET-type actin-membrane nexus protein families > actin-binding protein (NET3) (2):
Sp1g02430, Sp4g29840

Cytoskeleton organisation > microfilament network > actin-membrane compartment interaction > NET-type actin-membrane nexus protein families > actin-binding protein (NET4) (3):
- Sp4g13050
- Sp6g19980
- Sp6g37650
